Glutamate metabolism in Roseovarius halotolerans CECT 8110
Subsystem of EMBL GEMs Roseovarius halotolerans CECT 8110, a genome-scale metabolic model of Roseovarius halotolerans CECT 8110. It holds 5 reactions and 9 genes.
The model file names no subsystems; reactions are grouped by the subsystem or pathway that their identifiers have in BiGG, VMH, KEGG or MetaCyc, so a group may be only a fragment of its pathway.

- ATP + L-Glutamate + Ammonium -> ADP + L-Glutamine + H+ + Phosphate in the cytosol. Glutamine synthetase (EC 6.3.1.2), encoded by WP_085816379.1 or WP_085816594.1 or WP_085818024.1.
- 2-Oxoglutarate + L-Glutamine + H+ + NADPH -> 2 L-Glutamate + NADP+ in the cytosol. Glutamate synthase (NADPH) (EC 1.4.1.13), encoded by (WP_085817261.1 and WP_085818725.1) or (WP_085817706.1 and WP_085817707.1).
- L-Glutamate + H+ -> 4-Aminobutanoate + CO2 in the cytosol. Glutamate Decarboxylase (EC 4.1.1.15), encoded by WP_085816626.1.
- L-Glutamate + H2O + NAD+ -> 2-Oxoglutarate + H+ + NADH + Ammonium in the cytosol. Glutamate dehydrogenase  NAD (EC 1.4.1.4), encoded by WP_085815985.1.
- L-Glutamate + H2O + NADP+ <-> 2-Oxoglutarate + H+ + NADPH + Ammonium in the cytosol. Glutamate dehydrogenase (NADP) (EC 1.4.1.4), encoded by WP_085815985.1.

Genes: WP_085816379.1, WP_085816594.1, WP_085818024.1, WP_085816626.1, WP_085815985.1, WP_085817261.1, WP_085818725.1, WP_085817706.1, WP_085817707.1